Organism: Salvia bowleyana
Source: MapMan bin assignment (PLAZA 5.0)

Genes assigned to this bin (2):
- SalBow1G7093
- SalBow1G7591

MapMan bin: RNA processing > mRNA silencing > miRNA pathway > pri-miRNA recruitment factor (STV1)
Identifier: 16.9.2.3
Parent bin: RNA processing > mRNA silencing > miRNA pathway
